7-cyano-7-deazaguanine biosynthesis in Massilia forsythiae

Class: Purine metabolism. Proteins placed by automatic annotation (unreviewed entries).

Member: 6-carboxytetrahydropterin synthase (EC 4.1.2.50). Genes: queD (HH212_21555, A0A7Z2VZH7)
  7,8-dihydroneopterin 3'-triphosphate + H2O = 6-carboxy-5,6,7,8-tetrahydropterin + triphosphate + acetaldehyde + 2 H(+) [RHEA:27966]
Member: 7-carboxy-7-deazaguanine synthase (EC 4.3.99.3). Genes: queE (HH212_21550, A0A7Z2W0K8)
  6-carboxy-5,6,7,8-tetrahydropterin + H(+) = 7-carboxy-7-carbaguanine + NH4(+) [RHEA:27974]
Member: 7-cyano-7-deazaguanine synthase (EC 6.3.4.20). Genes: queC (HH212_05435, A0A7Z2ZRI2)
  7-carboxy-7-carbaguanine + NH4(+) + 2 ATP = 7-cyano-7-carbaguanine + 2 AMP + 2 diphosphate + 2 H(+) [RHEA:27982]
